Organism: Gracilibacillus thailandensis. Proteins placed by automatic annotation (unreviewed entries).

Sub-pathway: UDP-N-acetyl-alpha-D-glucosamine from N-acetyl-alpha-D-glucosamine 1-phosphate
Step 1 of 1: UDP-N-acetylglucosamine diphosphorylase (EC 2.7.7.23); glucosamine-1-phosphate N-acetyltransferase (EC 2.3.1.157). Genes: glmU (GH885_20500, A0A6N7R616)
  N-acetyl-alpha-D-glucosamine 1-phosphate + UTP + H(+) = UDP-N-acetyl-alpha-D-glucosamine + diphosphate [RHEA:13509]
  alpha-D-glucosamine 1-phosphate + acetyl-CoA = N-acetyl-alpha-D-glucosamine 1-phosphate + CoA + H(+) [RHEA:13725]

Pathway: UDP-N-acetyl-alpha-D-glucosamine biosynthesis (nucleotide-sugar biosynthesis) in Gracilibacillus thailandensis.
